Fatty acid beta-oxidation in Flavobacterium omnivorum

Class: Lipid metabolism. Proteins placed by automatic annotation (unreviewed entries).

Member: 3-hydroxyacyl-CoA dehydrogenase (EC 1.1.1.35). Genes: SAMN04488062_1115 (A0A1G8E104)
  a (3S)-3-hydroxyacyl-CoA + NAD(+) = a 3-oxoacyl-CoA + NADH + H(+) [RHEA:22432]
